Organism: Prunus avium
Source: SweetcherryCyc enzyme list, placed on PMN pathways by enzyme name (computationally predicted pathway/genome database)

Reaction steps:
1. geranyl diphosphate + H2O => geraniol + diphosphate (EC 4.2.3.-)
   no enzyme is linked to this step in the database
2. NADP+ + geraniol => H+ + NADPH + geranial (EC 1.1.1.183)
   enzyme: geraniol dehydrogenase, encoded by PAV_SC0000488.1_G260.1.MK, PAV_SC0000488.1_G270.1.MK
3. geranial <=> neral (spontaneous)

Genes (2): PAV_SC0000488.1_G260.1.MK, PAV_SC0000488.1_G270.1.MK

The pathway described above is: geraniol and geranial biosynthesis

Identifier: PWY-5829
Synonyms: citral biosynthesis
Pathway class: Monoterpenoid Biosynthesis
Linked pathways: geraniol -> geranyl acetate biosynthesis; geranyl diphosphate -> geranyl diphosphate biosynthesis
Expected taxonomic range: Viridiplantae
Expected taxonomic range: Viridiplantae
References: PMID 17683737, 15184006, 15680986, 20438135, 12481088, 17187833, 17230350, 14657409, 15680985, 16150417, 17592476

Summary (from the reference record of this pathway):
Natural essential oils contain monoterpenes as one of their major constituents. The oil accumulates in glands found in leaves, petals and trichomes, and geraniol is an acyclic monoterpene alcohol that is found in the essential oils of Cymbopogon citratus lemon grass [PMID 17230350], Zingiber officinale ginger [PMID 11743782] and Ocimum basilicum basil [PMID 14657409]. It is also emitted from flowers of many plant species with an intense rose scent. In the camphor tree Cinnamomum tenuipile the leaves accumulate almost 86-98% geraniol in their essential oil [PMID 15680985]. geraniol decreases the acitivity of a key polyamine biosynthesis enzyme, ornithine decarboxylase which is enhanced during cancer growth. The antiproliferative properties of geraniol are based on its inhibitory effect on polyamine metabolism. The oxidation products of geraniol, geranial and neral are often found together,this mixture is also called citral which imparts the characteristic 'lemon' flavor to the oils. Citral is a valuable flavor and scent regent used extensively in food and perfume industry [PMID 16150417], geraniol is also the key precursor of nerol, citronellol and their esters. Many plant enzymes that participate in the biosynthetic pathways of oil compounds have been characterized. geraniol is synthesized from geranyl diphosphate and geraniol synthase (GES) enzyme catalyzing this conversion has been isolated from many species. The flavor and aroma of Solanum lycopersicum has been modified by metabolic engineering of the basil GES gene under the control of the tomato ripening specific polygalactouronase promoter and successfully increased the monoterpene content [PMID 17592476].
